Organism: Citrus clementina
Source: MapMan bin assignment (PLAZA 5.0)

Genes assigned to this bin (1):
- LOC18037277 (phosphoserine aminotransferase 2, chloroplastic)

MapMan bin: Amino acid metabolism > biosynthesis > serine family > non-photorespiratory serine > phosphoserine aminotransferase
Identifier: 4.1.4.1.2
Parent bin: Amino acid metabolism > biosynthesis > serine family > non-photorespiratory serine
